Pathway: Pyruvate metabolism - Halomonas chromatireducens
KEGG pathway hco00620
Organism: Halomonas chromatireducens (Prokaryotes > Bacteria > other Gammaproteobacteria > Halomonas)
The steps and any description are KEGG's general ones. This genome's genes are matched to them by orthology.
Class: Metabolism > Carbohydrate metabolism

## Pyruvate oxidation, pyruvate => acetyl-CoA (module M00307, complete in this genome)
1. Pyruvate + Thiamin diphosphate => 2-(alpha-Hydroxyethyl)thiamine diphosphate. Pyruvate + Thiamin diphosphate <=> 2-(alpha-Hydroxyethyl)thiamine diphosphate + CO2 (R00014, EC 1.2.4.1). Catalysed by pyruvate dehydrogenase E1 component: aceE_1 (LOKO_00643), aceE_2 (LOKO_01553).
2. 2-(alpha-Hydroxyethyl)thiamine diphosphate + Enzyme N6-(lipoyl)lysine <=> [Dihydrolipoyllysine-residue acetyltransferase] S-acetyldihydrolipoyllysine + Thiamin diphosphate (R03270, EC 1.2.4.1). Catalysed by pyruvate dehydrogenase E1 component: aceE_1, aceE_2.
3. [Dihydrolipoyllysine-residue acetyltransferase] S-acetyldihydrolipoyllysine <=> Acetyl-CoA + Enzyme N6-(dihydrolipoyl)lysine. Acetyl-CoA + Enzyme N6-(dihydrolipoyl)lysine <=> CoA + [Dihydrolipoyllysine-residue acetyltransferase] S-acetyldihydrolipoyllysine (R02569, EC 2.3.1.12). Catalysed by pyruvate dehydrogenase E2 component (dihydrolipoyllysine-residue acetyltransferase): LOKO_00644, aceF (LOKO_01552).
- Alternative to steps 1-3: Pyruvate => Acetyl-CoA. Pyruvate + CoA + NAD+ <=> Acetyl-CoA + CO2 + NADH + H+ (R00209, EC 1.2.1.104). Catalysed by pyruvate dehydrogenase E1 component: aceE_1, aceE_2; dihydrolipoyl dehydrogenase: lpdA_1 (LOKO_01551), lpd (LOKO_02798); pyruvate dehydrogenase E2 component (dihydrolipoyllysine-residue acetyltransferase): LOKO_00644, aceF.
4. Enzyme N6-(dihydrolipoyl)lysine <=> Enzyme N6-(lipoyl)lysine. Enzyme N6-(dihydrolipoyl)lysine + NAD+ <=> Enzyme N6-(lipoyl)lysine + NADH + H+ (R07618, EC 1.8.1.4). Catalysed by dihydrolipoyl dehydrogenase: lpdA_1, lpd.

## Phosphate acetyltransferase-acetate kinase pathway, acetyl-CoA => acetate (module M00579, complete in this genome)
1. Acetyl-CoA <=> Acetyl phosphate. Acetyl-CoA + Orthophosphate <=> CoA + Acetyl phosphate (R00230, EC 2.3.1.8). Catalysed by phosphate acetyltransferase: pta_1 (LOKO_00589); phosphate acetyltransferase: pta_2 (LOKO_00597).
2. Acetyl phosphate <=> Acetate. ATP + Acetate <=> ADP + Acetyl phosphate (R00315, EC 2.7.2.1). Catalysed by acetate kinase: ackA_1 (LOKO_00588), ackA_2 (LOKO_00598).

## CAM (Crassulacean acid metabolism), dark (module M00168, complete in this genome)
1. Phosphoenolpyruvate + CO2 => Oxaloacetate. Orthophosphate + Oxaloacetate <=> H2O + Phosphoenolpyruvate + CO2 (R00345, EC 4.1.1.31). Catalysed by phosphoenolpyruvate carboxylase: ppc (LOKO_02073).
2. Oxaloacetate <=> (S)-Malate. (S)-Malate + NAD+ <=> Oxaloacetate + NADH + H+ (R00342, EC 1.1.1.37). Catalysed by malate dehydrogenase: mdh_1 (LOKO_00699).

## Further reactions
- (S)-Malate <=> Pyruvate + CO2. (S)-Malate + NADP+ <=> Pyruvate + CO2 + NADPH + H+ (R00216, EC 1.1.1.40). Catalysed by malate dehydrogenase (oxaloacetate-decarboxylating)(NADP+): maeB_1 (LOKO_01554), maeB_2 (LOKO_02937).
- Pyruvate <=> Phosphoenolpyruvate. ATP + Pyruvate + H2O <=> AMP + Phosphoenolpyruvate + Orthophosphate (R00199, EC 2.7.9.2). Catalysed by pyruvate, water dikinase: ppsA (LOKO_02017).
- Phosphoenolpyruvate => Pyruvate. ATP + Pyruvate <=> ADP + Phosphoenolpyruvate (R00200, EC 2.7.1.40). Catalysed by pyruvate kinase: pykA_3 (LOKO_03185).
- Acetyl phosphate => Acetate. Acetyl phosphate + H2O <=> Acetate + Orthophosphate (R00317, EC 3.6.1.7). Catalysed by acylphosphatase: acyP (LOKO_01602).
- Acetate <=> Acetyl-CoA. ATP + Acetate + CoA <=> ADP + Acetyl-CoA + Orthophosphate (R00229, EC 6.2.1.13). Catalysed by acetate---CoA ligase (ADP-forming): LOKO_03041.
- Acetate <=> Acetyl adenylate. ATP + Acetate <=> Diphosphate + Acetyl adenylate (R00316, EC 6.2.1.1). Catalysed by acetyl-CoA synthetase: acsA_1 (LOKO_00526), acsA_2 (LOKO_00652).
- Acetyl adenylate <=> Acetyl-CoA. Acetyl adenylate + CoA <=> AMP + Acetyl-CoA (R00236, EC 6.2.1.1). Catalysed by acetyl-CoA synthetase: acsA_1, acsA_2.
- Acetyl-CoA => Acetoacetyl-CoA. 2 Acetyl-CoA <=> CoA + Acetoacetyl-CoA (R00238, EC 2.3.1.9). Catalysed by acetyl-CoA C-acetyltransferase: thlA_1 (LOKO_02577), pcaF_2 (LOKO_03382), thlA_2 (LOKO_03413), bktB (LOKO_03638).
- Acetyl-CoA => (S)-Malate. (S)-Malate + CoA <=> Acetyl-CoA + H2O + Glyoxylate (R00472, EC 2.3.3.9). Catalysed by malate synthase: glcB (LOKO_03530).
- (S)-Malate <=> Pyruvate. (S)-Malate + NAD+ <=> Pyruvate + CO2 + NADH + H+ (R00214, EC 1.1.1.38). Catalysed by malate dehydrogenase (oxaloacetate-decarboxylating): maeA (LOKO_02996).
- Pyruvate => Oxaloacetate. ATP + Pyruvate + HCO3- <=> ADP + Orthophosphate + Oxaloacetate (R00344, EC 6.4.1.1). Catalysed by pyruvate carboxylase subunit A: cfiB (LOKO_01266).
- Pyruvate => Acetate. Pyruvate + Ubiquinone + H2O <=> Acetate + Ubiquinol + CO2 (R03145, EC 1.2.5.1). Catalysed by pyruvate dehydrogenase (quinone): ydaP (LOKO_01595).
- Acetyl-CoA => Malonyl-CoA. ATP + Acetyl-CoA + HCO3- <=> ADP + Orthophosphate + Malonyl-CoA (R00742, EC 6.4.1.2). Catalysed by acetyl-CoA carboxylase, biotin carboxylase subunit: accC (LOKO_01241); acetyl-CoA carboxylase carboxyl transferase subunit alpha: accA (LOKO_02965); acetyl-CoA carboxylase carboxyl transferase subunit beta: accD (LOKO_01306); acetyl-CoA carboxylase biotin carboxyl carrier protein: accB (LOKO_01242).
- Acetyl-CoA <=> Acetate. Acetyl-CoA + Propanoate <=> Acetate + Propanoyl-CoA (R00928, EC 2.8.3.1). Catalysed by propionate CoA-transferase: ydiF (LOKO_01537).
- Acetyl-CoA => alpha-Isopropylmalate. alpha-Isopropylmalate + CoA <=> Acetyl-CoA + 3-Methyl-2-oxobutanoic acid + H2O (R01213, EC 2.3.3.13). Catalysed by 2-isopropylmalate synthase: leuA (LOKO_00826).
- Oxaloacetate <=> Phosphoenolpyruvate. ATP + Oxaloacetate <=> ADP + Phosphoenolpyruvate + CO2 (R00341, EC 4.1.1.49). Catalysed by phosphoenolpyruvate carboxykinase (ATP): pckA (LOKO_00759).
- Phosphoenolpyruvate => Pyruvate. Nucleoside triphosphate + Pyruvate <=> NDP + Phosphoenolpyruvate (R02320, EC 2.7.1.40). Catalysed by pyruvate kinase: pykA_3.
- Oxaloacetate => Pyruvate. Oxaloacetate + 2 Sodium cation <=> Pyruvate + CO2 + 2 Sodium cation (R12212, EC 7.2.4.2). Catalysed by oxaloacetate decarboxylase (Na+ extruding) subunit alpha: LOKO_02896; carboxybiotin decarboxylase: oadB (LOKO_02895).
- (S)-Malate <=> Fumarate. (S)-Malate <=> Fumarate + H2O (R01082, EC 4.2.1.2). Catalysed by fumarate hydratase, class I: fumA (LOKO_01596); fumarate hydratase, class II: fumC (LOKO_02066).
- Acetaldehyde <=> Acetate. Acetaldehyde + NAD+ + H2O <=> Acetate + NADH + H+ (R00710, EC 1.2.1.3). Catalysed by alcohol / (R,R)-butanediol / aldehyde dehydrogenase: adh (LOKO_01461).
- Acetaldehyde <=> Acetate. Acetaldehyde + NADP+ + H2O <=> Acetate + NADPH + H+ (R00711, EC 1.2.1.-). Catalysed by aldehyde dehydrogenase: aldB (LOKO_01818).
- Ethanol <=> Acetaldehyde. Ethanol + NAD+ <=> Acetaldehyde + NADH + H+ (R00754, EC 1.1.1.1). Catalysed by S-(hydroxymethyl)glutathione dehydrogenase / alcohol dehydrogenase: frmA (LOKO_02165); alcohol dehydrogenase, propanol-preferring: LOKO_01817; alcohol / (R,R)-butanediol / aldehyde dehydrogenase: adh.
- (R)-S-Lactoylglutathione => (R)-Lactate. (R)-S-Lactoylglutathione + H2O <=> Glutathione + (R)-Lactate (R01736, EC 3.1.2.6). Catalysed by hydroxyacylglutathione hydrolase: gloB (LOKO_02126).
- (R)-Lactaldehyde <=> Methylglyoxal. (R)-Lactaldehyde + NAD+ <=> Methylglyoxal + NADH + H+ (R02527, EC 1.1.1.79). Catalysed by glyoxylate/hydroxypyruvate reductase: ghrA (LOKO_00476).
- (R)-S-Lactoylglutathione <=> Methylglyoxal. (R)-S-Lactoylglutathione <=> Glutathione + Methylglyoxal (R02530, EC 4.4.1.5). Catalysed by lactoylglutathione lyase: gloA_1 (LOKO_02027), gloA_2 (LOKO_03372).

## Other genes on the map
- hpcE (LOKO_00568): Homoprotocatechuate catabolism bifunctional isomerase/decarboxylase [K29029; EC 5.3.2.2]
- LOKO_01794: Ureidoglycolate lyase [K29029; EC 5.3.2.2]

## Modules complete in this genome
- Phosphate acetyltransferase-acetate kinase pathway, acetyl-CoA => acetate (M00579)
- CAM (Crassulacean acid metabolism), dark (M00168)
- Pyruvate oxidation, pyruvate => acetyl-CoA (M00307)
